A KEGG organism pathway
Organism: Trachypithecus francoisi (Francois's langur) (Eukaryotes > Animals > Mammals > Primates)
Genes are placed on KEGG's reference pathway by orthology. The organism may not use every step.

## Reaction sequence 1
1) Choline => Choline phosphate. ATP + Choline <=> ADP + Choline phosphate (R01021, EC 2.7.1.32). Catalysed by choline/ethanolamine kinase: CHKA (117080941), CHKB (117096248).
2) Choline phosphate => CDP-choline. CTP + Choline phosphate <=> Diphosphate + CDP-choline (R01890, EC 2.7.7.15). Catalysed by choline-phosphate cytidylyltransferase: PCYT1B (117074313), PCYT1A (117084473).
3) CDP-choline => Phosphatidylcholine. CDP-choline + 1,2-Diacyl-sn-glycerol <=> CMP + Phosphatidylcholine (R01321, EC 2.7.8.2). Catalysed by diacylglycerol cholinephosphotransferase: CHPT1 (117089539); choline/ethanolamine phosphotransferase: CEPT1 (117076591).

## Reaction sequence 2
1) Phosphatidylethanolamine => Phosphatidyl-N-methylethanolamine. S-Adenosyl-L-methionine + Phosphatidylethanolamine <=> S-Adenosyl-L-homocysteine + Phosphatidyl-N-methylethanolamine (R02056, EC 2.1.1.17). Catalysed by phosphatidylethanolamine/phosphatidyl-N-methylethanolamine N-methyltransferase: PEMT (117074853).
2) Phosphatidyl-N-methylethanolamine => Phosphatidyl-N-dimethylethanolamine. S-Adenosyl-L-methionine + Phosphatidyl-N-methylethanolamine <=> S-Adenosyl-L-homocysteine + Phosphatidyl-N-dimethylethanolamine (R03424, EC 2.1.1.71). Catalysed by phosphatidylethanolamine/phosphatidyl-N-methylethanolamine N-methyltransferase: PEMT.
3) Phosphatidyl-N-dimethylethanolamine => Phosphatidylcholine. S-Adenosyl-L-methionine + Phosphatidyl-N-dimethylethanolamine <=> S-Adenosyl-L-homocysteine + Phosphatidylcholine (R01320, EC 2.1.1.71). Catalysed by phosphatidylethanolamine/phosphatidyl-N-methylethanolamine N-methyltransferase: PEMT.

## Reaction sequence 3
1) Ethanolamine => Ethanolamine phosphate. ATP + Ethanolamine <=> ADP + Ethanolamine phosphate (R01468, EC 2.7.1.82). Catalysed by ethanolamine kinase: ETNK2 (117074280), ETNK1 (117090394); choline/ethanolamine kinase: CHKA, CHKB.
2) Ethanolamine phosphate => CDP-ethanolamine. CTP + Ethanolamine phosphate <=> Diphosphate + CDP-ethanolamine (R02038, EC 2.7.7.14). Catalysed by ethanolamine-phosphate cytidylyltransferase: PCYT2 (117066348).
3) CDP-ethanolamine => Phosphatidylethanolamine. CDP-ethanolamine + 1,2-Diacyl-sn-glycerol <=> CMP + Phosphatidylethanolamine (R02057, EC 2.7.8.1). Catalysed by ethanolaminephosphotransferase: SELENOI (117062605); choline/ethanolamine phosphotransferase: CEPT1.

## Reaction sequence 4 (genes listed for only part of it)
1) Phosphatidate => CDP-diacylglycerol. CTP + Phosphatidate <=> Diphosphate + CDP-diacylglycerol (R01799, EC 2.7.7.41). Catalysed by phosphatidate cytidylyltransferase: CDS2 (117068494), CDS1 (117085370).
2) CDP-diacylglycerol => Phosphatidylserine. Reaction R01800. No gene is listed for this step.
3) Phosphatidylserine => Phosphatidylethanolamine. Phosphatidylserine <=> Phosphatidylethanolamine + CO2 (R02055, EC 4.1.1.65). Catalysed by phosphatidylserine decarboxylase: PISD (117096231).

## Further reactions
- Choline => Acetylcholine. Acetyl-CoA + Choline <=> CoA + Acetylcholine (R01023, EC 2.3.1.6). Catalysed by choline O-acetyltransferase: CHAT (117082451).
- Acetylcholine => Choline. Acetylcholine + H2O <=> Choline + Acetate (R01026, EC 3.1.1.7). Catalysed by acetylcholinesterase: ACHE (117072313).
- Choline phosphate => Choline. Choline phosphate + H2O <=> Choline + Orthophosphate (R06871, EC 3.1.3.75). Catalysed by phosphoethanolamine/phosphocholine phosphatase: PHOSPHO1 (117067185).
- Phosphatidylcholine => Phosphatidate. Phosphatidylcholine + H2O <=> Phosphatidate + Choline (R01310, EC 3.1.4.4). Catalysed by phospholipase D1/2: PLD2 (117067870), PLD1 (117083734); phospholipase D3/4: PLD4 (117071278), PLD3 (117091953).
- Phosphatidate => 1,2-Diacyl-sn-glycerol. Phosphatidate + H2O <=> 1,2-Diacyl-sn-glycerol + Orthophosphate (R02239, EC 3.1.3.4). Catalysed by phospholipid phosphatase: PLPP1 (117065131), PLPP2 (117076323), PLPP3 (117091971); phosphatidate phosphatase LPIN: LPIN1 (117062715), LPIN2 (117064102), LPIN3 (117068782); diacylglycerol diphosphate phosphatase / phosphatidate phosphatase: PLPP4 (117065776), PLPP5 (117094966).
- 1,2-Diacyl-sn-glycerol => Phosphatidate. ATP + 1,2-Diacyl-sn-glycerol <=> ADP + Phosphatidate (R02240, EC 2.7.1.107). Catalysed by diacylglycerol kinase (ATP): DGKE (117067270), DGKB (117072687), DGKI (117072773), DGKK (117077376), DGKZ (117079891), DGKG (117083855), DGKQ (117085014), DGKA (117089958), DGKH (117096729).
- Phosphatidylcholine => 1-Acyl-sn-glycero-3-phosphocholine. Phosphatidylcholine + H2O <=> 1-Acyl-sn-glycero-3-phosphocholine + Fatty acid (R01315, EC 3.1.1.4). Catalysed by secretory phospholipase A2: PLA2G12B (117082524), PLA2G12A (117085779), PLA2G1B (117089303), PLA2G2C (117093194), PLA2G2F (117093195), PLA2G2D (117093196), PLA2G5 (117093197), PLA2G2A (117093198), PLA2G2E (117093199), PLA2G3 (117096712), 117097625; phospholipase B1, membrane-associated: PLB1 (117062533); cytosolic phospholipase A2: PLA2G4F (117070813), PLA2G4B (117070841), PLA2G4E (117070845), 117071115, PLA2G4D (117071121), PLA2G4A (117074917), PLA2G4C (117091486); calcium-independent phospholipase A2: PLA2G6 (117070299); HRAS-like suppressor 3: 117080651, 117081122.
- 1-Acyl-sn-glycero-3-phosphocholine => Phosphatidylcholine. Acyl-CoA + 1-Acyl-sn-glycero-3-phosphocholine <=> CoA + Phosphatidylcholine (R01318, EC 2.3.1.23). Catalysed by lysophosphatidylcholine acyltransferase / lyso-PAF acetyltransferase: LPCAT1 (117064706), LPCAT2 (117087798); lysophospholipid acyltransferase: LPCAT4 (117070917); lysophospholipid acyltransferase 5: LPCAT3 (117090596).
- Phosphatidylcholine => 2-Acyl-sn-glycero-3-phosphocholine. Phosphatidylcholine + H2O <=> 2-Acyl-sn-glycero-3-phosphocholine + Fatty acid (R01316, EC 3.1.1.32). Catalysed by HRAS-like suppressor 3: 117080651, 117081122.
- Phosphatidylcholine => 1-Acyl-sn-glycero-3-phosphocholine. Phosphatidylcholine + Sterol <=> 1-Acyl-sn-glycero-3-phosphocholine + Steryl ester (R02114, EC 2.3.1.43). Catalysed by lecithin-cholesterol acyltransferase: LCAT (117088469).
- 1-Acyl-sn-glycero-3-phosphocholine => sn-Glycero-3-phosphocholine. 1-Acyl-sn-glycero-3-phosphocholine + H2O <=> sn-Glycero-3-phosphocholine + Fatty acid (R02746, EC 3.1.1.5). Catalysed by lysophospholipase I: 117078028, LYPLA1 (117078778), 117082086, 117086412; lysophospholipase III: PLA2G15 (117088480); phospholipase B1, membrane-associated: PLB1; lysophospholipid hydrolase: PNPLA6 (117076110), PNPLA7 (117099080).
- sn-Glycero-3-phosphocholine => sn-Glycerol 3-phosphate + Choline. sn-Glycero-3-phosphocholine + H2O <=> Choline + sn-Glycerol 3-phosphate (R01030, EC 3.1.4.2). Catalysed by glycerophosphocholine phosphodiesterase GPCPD1: GPCPD1 (117068491); glycerophosphocholine phosphodiesterase: GDPD5 (117080829).
- sn-Glycerol 3-phosphate <=> Glycerone phosphate. sn-Glycerol 3-phosphate + NAD+ <=> Glycerone phosphate + NADH + H+ (R00842, EC 1.1.1.8). Catalysed by glycerol-3-phosphate dehydrogenase (NAD+): GPD1L (117084295), GPD1 (117090139).
- Glycerone phosphate => Acylglycerone phosphate. Acyl-CoA + Glycerone phosphate <=> CoA + Acylglycerone phosphate (R01013, EC 2.3.1.42). Catalysed by glyceronephosphate O-acyltransferase: GNPAT (117076421).
- 1-Acyl-sn-glycerol 3-phosphate => Phosphatidate. Phosphatidate + CoA <=> 1-Acyl-sn-glycerol 3-phosphate + Acyl-CoA (R02241, EC 2.3.1.51). Catalysed by lysophosphatidate acyltransferase: AGPAT1 (117086995), AGPAT2 (117099149); lysocardiolipin and lysophospholipid acyltransferase: LCLAT1 (117062511); lysophospholipid acyltransferase 1/2: MBOAT2 (117062757), MBOAT1 (117086780); lysophosphatidic acid acyltransferase / lysophosphatidylinositol acyltransferase: AGPAT3 (117092747), AGPAT4 (117096913); lysophosphatidiate acyltransferase: AGPAT5 (117063693).
- sn-Glycerol 3-phosphate <=> Glycerone phosphate. sn-Glycerol 3-phosphate + FAD <=> Glycerone phosphate + FADH2 (R00848, EC 1.1.5.3). Catalysed by glycerol-3-phosphate dehydrogenase: GPD2 (117094986).
- sn-Glycerol 3-phosphate => 1-Acyl-sn-glycerol 3-phosphate. sn-Glycerol 3-phosphate + Acyl-CoA <=> 1-Acyl-sn-glycerol 3-phosphate + CoA (R00851, EC 2.3.1.15). Catalysed by glycerol-3-phosphate O-acyltransferase 1/2: GPAM (117066919), GPAT2 (117099576); glycerol-3-phosphate O-acyltransferase 3/4: GPAT3 (117085371), GPAT4 (117095324).
- CDP-glycerol => sn-Glycerol 3-phosphate. CDP-glycerol + H2O <=> CMP + sn-Glycerol 3-phosphate (R00855, EC 3.6.1.16). Catalysed by manganese-dependent ADP-ribose/CDP-alcohol diphosphatase: ADPRM (117067688).
- Phosphatidylcholine => Phosphatidylserine. Phosphatidylcholine + L-Serine <=> Phosphatidylserine + Choline (R07377). Catalysed by phosphatidylserine synthase 1: PTDSS1 (117079398).
- Phosphatidylserine => 2-Acyl-sn-glycero-3-phosphoserine. Phosphatidylserine + H2O <=> 2-Acyl-sn-glycero-3-phosphoserine + Fatty acid (R04034, EC 3.1.1.111, 3.1.1.32). Catalysed by phosphatidylserine sn-1 acylhydrolase: PLA1A (117083465); HRAS-like suppressor 3: 117080651, 117081122.
- 2-Acyl-sn-glycero-3-phosphocholine => sn-Glycero-3-phosphocholine. 2-Acyl-sn-glycero-3-phosphocholine + H2O <=> sn-Glycero-3-phosphocholine + Fatty acid (R02747, EC 3.1.1.5). Catalysed by lysophospholipase II: LYPLA2 (117093133); phospholipase B1, membrane-associated: PLB1; lysophospholipid hydrolase: PNPLA6, PNPLA7.
- Phosphatidylethanolamine => Phosphatidate. Phosphatidylethanolamine + H2O <=> Ethanolamine + Phosphatidate (R02051, EC 3.1.4.4). Catalysed by phospholipase D1/2: PLD2, PLD1; phospholipase D3/4: PLD4, PLD3.
- Phosphatidylethanolamine => Ethanolamine phosphate + 1,2-Diacyl-sn-glycerol. Phosphatidylethanolamine + H2O <=> 1,2-Diacyl-sn-glycerol + Ethanolamine phosphate (R02052, EC 3.1.4.62). Catalysed by sphingomyelin synthase / ceramide phosphoethanolamine synthase / phosphatidylethanolamine phospholipase C: SGMS2 (117085758), SGMS1 (117085985); ceramide phosphoethanolamine synthase / phosphatidylethanolamine phospholipase C: SAMD8 (117081972).
- Ethanolamine phosphate => Acetaldehyde. Ethanolamine phosphate + H2O <=> Acetaldehyde + Ammonia + Orthophosphate (R00748, EC 4.2.3.2). Catalysed by ethanolamine-phosphate phospho-lyase: ETNPPL (117085767).
- Ethanolamine phosphate => Ethanolamine. Ethanolamine phosphate + H2O <=> Ethanolamine + Orthophosphate (R06870, EC 3.1.3.75). Catalysed by phosphoethanolamine/phosphocholine phosphatase: PHOSPHO1.
- Phosphatidylethanolamine => 1-Acyl-sn-glycero-3-phosphoethanolamine. Phosphatidylethanolamine + H2O <=> 1-Acyl-sn-glycero-3-phosphoethanolamine + Fatty acid (R02053, EC 3.1.1.4). Catalysed by secretory phospholipase A2: PLA2G12B, PLA2G12A, PLA2G1B, PLA2G2C, PLA2G2F, PLA2G2D, PLA2G5, PLA2G2A, PLA2G2E, PLA2G3, 117097625; phospholipase B1, membrane-associated: PLB1; cytosolic phospholipase A2: PLA2G4F, PLA2G4B, PLA2G4E, 117071115, PLA2G4D, PLA2G4A, PLA2G4C; calcium-independent phospholipase A2: PLA2G6; HRAS-like suppressor 3: 117080651, 117081122.
- 1-Acyl-sn-glycero-3-phosphoethanolamine => sn-Glycero-3-phosphoethanolamine. 1-Acyl-sn-glycero-3-phosphoethanolamine + H2O <=> Fatty acid + sn-Glycero-3-phosphoethanolamine (R03416, EC 3.1.1.5). Catalysed by lysophospholipase I: 117078028, LYPLA1, 117082086, 117086412; phospholipase B1, membrane-associated: PLB1; lysophospholipid hydrolase: PNPLA6, PNPLA7.
- sn-Glycero-3-phosphoethanolamine => Ethanolamine + sn-Glycerol 3-phosphate. sn-Glycero-3-phosphoethanolamine + H2O <=> Ethanolamine + sn-Glycerol 3-phosphate (R01470, EC 3.1.4.2). Catalysed by glycerophosphocholine phosphodiesterase GPCPD1: GPCPD1; glycerophosphocholine phosphodiesterase: GDPD5.
- 1-Acyl-sn-glycero-3-phosphoethanolamine => Phosphatidylethanolamine. Phosphatidylethanolamine + CoA <=> 1-Acyl-sn-glycero-3-phosphoethanolamine + Acyl-CoA (R04480, EC 2.3.1.23). Catalysed by lysophospholipid acyltransferase: LPCAT4; lysophospholipid acyltransferase 5: LPCAT3; lysophospholipid acyltransferase 1/2: MBOAT2, MBOAT1.
- Phosphatidylethanolamine => 2-Acyl-sn-glycero-3-phosphoethanolamine. Phosphatidylethanolamine + H2O <=> 2-Acyl-sn-glycero-3-phosphoethanolamine + Fatty acid (R02054, EC 3.1.1.32). Catalysed by HRAS-like suppressor 3: 117080651, 117081122.
- 2-Acyl-sn-glycero-3-phosphoethanolamine => sn-Glycero-3-phosphoethanolamine. 2-Acyl-sn-glycero-3-phosphoethanolamine + H2O <=> Fatty acid + sn-Glycero-3-phosphoethanolamine (R03417, EC 3.1.1.5). Catalysed by lysophospholipase II: LYPLA2; phospholipase B1, membrane-associated: PLB1; lysophospholipid hydrolase: PNPLA6, PNPLA7.
- Phosphatidylethanolamine => Phosphatidylserine. Phosphatidylethanolamine + L-Serine <=> Phosphatidylserine + Ethanolamine (R07376, EC 2.7.8.29). Catalysed by phosphatidylserine synthase 2: PTDSS2 (117080297).
- CDP-diacylglycerol => Phosphatidylglycerophosphate. CDP-diacylglycerol + sn-Glycerol 3-phosphate <=> CMP + Phosphatidylglycerophosphate (R01801, EC 2.7.8.5). Catalysed by CDP-diacylglycerol---glycerol-3-phosphate 3-phosphatidyltransferase: PGS1 (117066773).
- CDP-diacylglycerol + Phosphatidylglycerol => Cardiolipin. Phosphatidylglycerol + CDP-diacylglycerol <=> Cardiolipin + CMP (R02030, EC 2.7.8.41). Catalysed by cardiolipin synthase (CMP-forming): CRLS1 (117068484).
- Monolysocardiolipin => Cardiolipin. Acyl-CoA + Monolysocardiolipin <=> CoA + Cardiolipin (R09037, EC 2.3.1.-). Catalysed by monolysocardiolipin acyltransferase: TAFAZZIN (117089174); lysocardiolipin and lysophospholipid acyltransferase: LCLAT1.
- CDP-diacylglycerol => 1-Phosphatidyl-D-myo-inositol. CDP-diacylglycerol + myo-Inositol <=> CMP + 1-Phosphatidyl-D-myo-inositol (R01802, EC 2.7.8.11). Catalysed by CDP-diacylglycerol--inositol 3-phosphatidyltransferase: CDIPT (117087626).
- 1-Acylglycerophosphoinositol => 1-Phosphatidyl-D-myo-inositol. Acyl-CoA + 1-Acylglycerophosphoinositol <=> CoA + 1-Phosphatidyl-D-myo-inositol (R09034, EC 2.3.1.-). Catalysed by lysocardiolipin and lysophospholipid acyltransferase: LCLAT1; lysophospholipid acyltransferase 7: 117085604, MBOAT7 (117093683); lysophosphatidic acid acyltransferase / lysophosphatidylinositol acyltransferase: AGPAT3, AGPAT4.
- 1-Acyl-sn-glycero-3-phosphoserine => Phosphatidylserine. Acyl-CoA + 1-Acyl-sn-glycero-3-phosphoserine <=> CoA + Phosphatidylserine (R09035, EC 2.3.1.-). Catalysed by lysophospholipid acyltransferase: LPCAT4; lysophospholipid acyltransferase 5: LPCAT3; lysophospholipid acyltransferase 1/2: MBOAT2, MBOAT1.
- 1-Acyl-sn-glycero-3-phosphoglycerol => Phosphatidylglycerol. Acyl-CoA + 1-Acyl-sn-glycero-3-phosphoglycerol <=> CoA + Phosphatidylglycerol (R09036, EC 2.3.1.-). Catalysed by lysophosphatidylcholine acyltransferase / lyso-PAF acetyltransferase: LPCAT1, LPCAT2; lysophospholipid acyltransferase: LPCAT4; lysocardiolipin and lysophospholipid acyltransferase: LCLAT1; lysophosphatidylglycerol acyltransferase 1: LPGAT1 (117076263).

Name of this pathway: Glycerophospholipid metabolism - Trachypithecus francoisi (Francois's langur)
KEGG pathway tfn00564
Class: Metabolism > Lipid metabolism

## Modules complete in this genome
- Phosphatidylcholine (PC) biosynthesis, choline => PC (M00090)
- Phosphatidylcholine (PC) biosynthesis, PE => PC (M00091)
- Phosphatidylethanolamine (PE) biosynthesis, ethanolamine => PE (M00092)
